Lipoprotein biosynthesis (diacylglyceryl transfer) in Alkalibaculum sporogenes

Class: Protein modification. Proteins placed by automatic annotation (unreviewed entries).

Member: phosphatidylglycerol--prolipoprotein diacylglyceryl transferase (EC 2.5.1.145). Genes: lgt (GC105_05125, A0A6A7K756)
  L-cysteinyl-[prolipoprotein] + a 1,2-diacyl-sn-glycero-3-phospho-(1'-sn-glycerol) = an S-1,2-diacyl-sn-glyceryl-L-cysteinyl-[prolipoprotein] + sn-glycerol 1-phosphate + H(+) [RHEA:56712]
